Bacteriochlorophyll biosynthesis (light-independent) in Hydrogenophaga crocea

Class: Porphyrin-containing compound metabolism. Proteins placed by automatic annotation (unreviewed entries).

Member: ferredoxin:protochlorophyllide reductase (ATP-dependent) (EC 1.3.7.7). Genes: bchB (G9Q37_21705, A0A6G8INI4), bchN (G9Q37_21700, A0A6G8INI6), bchL (G9Q37_21715, A0A6G8INL0)
  chlorophyllide a + oxidized 2[4Fe-4S]-[ferredoxin] + 2 ADP + 2 phosphate = protochlorophyllide a + reduced 2[4Fe-4S]-[ferredoxin] + 2 ATP + 2 H2O [RHEA:28202]
Member: magnesium-protoporphyrin IX monomethyl ester (oxidative) cyclase (EC 1.14.13.81). Genes: acsF (G9Q37_00020, A0A6G8IC90)
  Mg-protoporphyrin IX 13-monomethyl ester + 3 NADPH + 3 O2 + 2 H(+) = 3,8-divinyl protochlorophyllide a + 3 NADP(+) + 5 H2O [RHEA:33235]
